Betaine biosynthesis via choline pathway in Erythranthe guttata

Class: Amine and polyamine biosynthesis. Proteins placed by automatic annotation (unreviewed entries).

Sub-pathway: betaine aldehyde from choline (monooxygenase route)
Step 1 of 1: choline monooxygenase (EC 1.14.15.7). Genes: MIMGU_mgv1a006513mg (A0A022PPF8), MIMGU_mgv1a006978mg (A0A022PRQ1)
  choline + 2 reduced [2Fe-2S]-[ferredoxin] + O2 + 2 H(+) = betaine aldehyde hydrate + 2 oxidized [2Fe-2S]-[ferredoxin] + H2O [RHEA:17769]
